Organism: Phyllostachys edulis
Source: MapMan bin assignment (PLAZA 5.0)

Genes assigned to this bin (5):
PH02Gene13692, PH02Gene47091, PH02Gene46880, PH02Gene14370, PH02Gene00504

MapMan bin: Solute transport > primary active transport > V-type ATPase complex > peripheral V1 subcomplex > subunit D
Identifier: 24.1.1.2.4
Parent bin: Solute transport > primary active transport > V-type ATPase complex > peripheral V1 subcomplex
